Organism: Vaccinium macrocarpon
Source: MapMan bin assignment (PLAZA 5.0)

Genes assigned to this bin (1):
- vmacro15181

MapMan bin: Lipid metabolism > fatty acid biosynthesis > citrate shuttle > ATP-dependent citrate lyase heterodimer > beta chain
Identifier: 5.1.1.2.2
Parent bin: Lipid metabolism > fatty acid biosynthesis > citrate shuttle > ATP-dependent citrate lyase heterodimer
